Organism: Citrus sinensis
Source: PlantRegMap
Method: promoter scan with the factor's binding motif, no further support

Genes with the motif in their promoter (132):
orange1.1g026001m.g, orange1.1g009287m.g, orange1.1g045110m.g, orange1.1g036393m.g, orange1.1g009056m.g, orange1.1g028440m.g, orange1.1g039791m.g, orange1.1g045012m.g, orange1.1g015232m.g, orange1.1g022611m.g, orange1.1g014192m.g, orange1.1g011672m.g, orange1.1g001195m.g, orange1.1g023664m.g, orange1.1g048812m.g, orange1.1g043586m.g, orange1.1g000533m.g, orange1.1g021823m.g, orange1.1g011274m.g, orange1.1g031832m.g, orange1.1g041588m.g, orange1.1g008048m.g, orange1.1g046604m.g, orange1.1g003105m.g, orange1.1g040729m.g,
orange1.1g036374m.g, orange1.1g044754m.g, orange1.1g022361m.g, orange1.1g045127m.g, orange1.1g037911m.g, orange1.1g029535m.g, orange1.1g032897m.g, orange1.1g009995m.g, orange1.1g029527m.g, orange1.1g003750m.g, orange1.1g020356m.g, orange1.1g018685m.g, orange1.1g031252m.g, orange1.1g003354m.g, orange1.1g014310m.g, orange1.1g025086m.g, orange1.1g024916m.g, orange1.1g047293m.g, orange1.1g004370m.g, orange1.1g007748m.g, orange1.1g037413m.g, orange1.1g016109m.g, orange1.1g045600m.g, orange1.1g032097m.g, orange1.1g010292m.g,
orange1.1g047480m.g, orange1.1g048554m.g, orange1.1g036614m.g, orange1.1g020447m.g, orange1.1g021061m.g, orange1.1g004109m.g, orange1.1g036242m.g, orange1.1g016454m.g, orange1.1g025243m.g, orange1.1g007831m.g, orange1.1g043006m.g, orange1.1g048613m.g, orange1.1g001277m.g, orange1.1g030557m.g, orange1.1g041449m.g, orange1.1g016045m.g, orange1.1g043942m.g, orange1.1g025105m.g, orange1.1g031429m.g, orange1.1g041347m.g, orange1.1g036096m.g, orange1.1g047589m.g, orange1.1g044040m.g, orange1.1g012298m.g, orange1.1g048085m.g,
orange1.1g045333m.g, orange1.1g010994m.g, orange1.1g038630m.g, orange1.1g007766m.g, orange1.1g008628m.g, orange1.1g012256m.g, orange1.1g047907m.g, orange1.1g037181m.g, orange1.1g008451m.g, orange1.1g004645m.g, orange1.1g011758m.g, orange1.1g041341m.g, orange1.1g047174m.g, orange1.1g030000m.g, orange1.1g041023m.g, orange1.1g037191m.g, orange1.1g047687m.g, orange1.1g016377m.g, orange1.1g033401m.g, orange1.1g043328m.g, orange1.1g036595m.g, orange1.1g003425m.g, orange1.1g032126m.g, orange1.1g037689m.g, orange1.1g033081m.g,
orange1.1g024941m.g, orange1.1g036688m.g, orange1.1g020139m.g, orange1.1g041493m.g, orange1.1g036708m.g, orange1.1g045651m.g, orange1.1g029676m.g, orange1.1g048188m.g, orange1.1g001701m.g, orange1.1g041028m.g, orange1.1g041620m.g, orange1.1g043021m.g, orange1.1g009255m.g, orange1.1g002559m.g, orange1.1g030786m.g, orange1.1g034212m.g, orange1.1g003237m.g, orange1.1g046759m.g, orange1.1g027719m.g, orange1.1g009014m.g, orange1.1g039673m.g, orange1.1g039083m.g, orange1.1g032107m.g, orange1.1g009740m.g, orange1.1g046006m.g,
orange1.1g039288m.g, orange1.1g044030m.g, orange1.1g036764m.g, orange1.1g024800m.g, orange1.1g043730m.g, orange1.1g039680m.g, orange1.1g047485m.g

Regulon: orange1.1g009174m.g targets
